Organism: Streptomyces antioxidans. Proteins placed by automatic annotation (unreviewed entries).

Member: aldose 1-epimerase (EC 5.1.3.3). Genes: VT50_0235780 (A0A1V4CUB1), VT50_0205520 (A0A1V4DAY0)
  alpha-D-glucose = beta-D-glucose [RHEA:10264]

Pathway: hexose metabolism (carbohydrate metabolism) in Streptomyces antioxidans.
